Molybdopterin biosynthesis in Planococcus halocryophilus

Class: Cofactor biosynthesis. Proteins placed by automatic annotation (unreviewed entries).

Member: molybdopterin molybdotransferase (EC 2.10.1.1). Genes: BBI08_04570 (A0A1C7DNK0)
  adenylyl-molybdopterin + molybdate = Mo-molybdopterin + AMP + H(+) [RHEA:35047]
Member: GTP 3',8-cyclase (EC 4.1.99.22). Genes: moaA (BBI08_04545, A0A1C7DNV9)
  GTP + AH2 + S-adenosyl-L-methionine = (8S)-3',8-cyclo-7,8-dihydroguanosine 5'-triphosphate + 5'-deoxyadenosine + L-methionine + A + H(+) [RHEA:49576]
Member: cyclic pyranopterin monophosphate synthase (EC 4.6.1.17). Genes: moaC (BBI08_11075, A0A1C7DS95)
  (8S)-3',8-cyclo-7,8-dihydroguanosine 5'-triphosphate = cyclic pyranopterin phosphate + diphosphate [RHEA:49580]
Other members. Genes: BBI08_04555 (A0A1C7DP19), BBI08_11080 (A0A1C7DSK8)
